Sulfur metabolism - Corynebacterium guangdongense
KEGG pathway cgf00920
Organism: Corynebacterium guangdongense (Prokaryotes > Bacteria > Actinomycetota > Corynebacterium)
The steps and any description are KEGG's general ones. This genome's genes are matched to them by orthology.
Class: Metabolism > Energy metabolism

Sulfur is an essential element for life and the metabolism of organic sulfur compounds plays an important role in the global sulfur cycle. Sulfur occurs in various oxidation states ranging from +6 in sulfate to -2 in sulfide (H2S). Sulfate reduction can occur in both an energy consuming assimilatory pathway and an energy producing dissimilatory pathway. The assimilatory pathway, which is found in a wide range of organisms, produces reduced sulfur compounds for the biosynthesis of S-containing amino acids and does not lead to direct excretion of sulfide. In the dissimilatory pathway, which is restricted to obligatory anaerobic bacterial and archaeal lineages, sulfate (or sulfur) is the terminal electron acceptor of the respiratory chain producing large quantities of inorganic sulfide. Both pathways start from the activation of sulfate by reaction with ATP to form adenylyl sulfate (APS). In the assimilatory pathway APS is converted to 3'-phosphoadenylyl sulfate (PAPS) and then reduced to sulfite, and sulfite is further reduced to sulfide by the assimilatory sulfite reductase. In the dissimilatory pathway APS is directly reduced to sulfite, and sulfite is further reduced to sulfide by the dissimilatory sulfite reductase. The capacity for oxidation of sulfur is quite widespread among bacteria and archaea, comprising phototrophs and chemolithoautotrophs. The SOX (sulfur-oxidation) system is a well-known sulfur oxidation pathway and is found in both photosynthetic and non-photosynthetic sulfur-oxidizing bacteria. Green sulfur bacteria and purple sulfur bacteria carry out anoxygenic photosynthesis with reduced sulfur compounds such as sulfide and elemental sulfur, as well as thiosulfate (in some species with the SOX system), as the electron donor for photoautotrophic growth. In some chemolithoautotrophic sulfur oxidizers (such as Thiobacillus denitrificans), it has been suggested that dissimilatory sulfur reduction enzymes operate in the reverse direction, forming a sulfur oxidation pathway from sulfite to APS and then to sulfate.

Cysteine biosynthesis, serine => cysteine (module M00021, complete in this genome):
1. L-Serine => O-Acetyl-L-serine. L-Serine + Acetyl-CoA <=> O-Acetyl-L-serine + CoA (R00586, EC 2.3.1.30). Catalysed by serine O-acetyltransferase: cysE (CGUA_11105).
2. O-Acetyl-L-serine + Hydrogen sulfide => L-Cysteine. O-Acetyl-L-serine + Hydrogen sulfide <=> L-Cysteine + Acetate (R00897, EC 2.5.1.47). Catalysed by cysteine synthase: cysK1 (CGUA_11100).

Assimilatory sulfate reduction, sulfate => H2S (module M00176, partly present):
1. Sulfate <=> Adenylyl sulfate. ATP + Sulfate <=> Diphosphate + Adenylyl sulfate (R00529, EC 2.7.7.4). Catalysed by sulfate adenylyltransferase subunit 1: cysNC (CGUA_12075); sulfate adenylyltransferase subunit 2: cysD (CGUA_12080).
2. Adenylyl sulfate => 3'-Phosphoadenylyl sulfate. Reaction R00509. No gene is listed for this step.
3. 3'-Phosphoadenylyl sulfate => Sulfite. Thioredoxin + 3'-Phosphoadenylyl sulfate <=> Thioredoxin disulfide + Sulfite + Adenosine 3',5'-bisphosphate (R02021, EC 1.8.4.8). Catalysed by phosphoadenosine phosphosulfate reductase: cysH (CGUA_12085).
4. Sulfite <=> Hydrogen sulfide. Hydrogen sulfide + 6 Oxidized ferredoxin + 3 H2O <=> Sulfite + 6 Reduced ferredoxin + 6 H+ (R00859, EC 1.8.7.1). Catalysed by sulfite reductase (ferredoxin): sir (CGUA_12095).

Further reactions:
* 3'-Phosphoadenylyl sulfate => Adenylyl sulfate. 3'-Phosphoadenylyl sulfate + H2O <=> Adenylyl sulfate + Orthophosphate (R00508, EC 3.1.3.7). Catalysed by 3'(2'), 5'-bisphosphate nucleotidase: cysQ (CGUA_03935); bifunctional oligoribonuclease and PAP phosphatase NrnA: nrnA (CGUA_07810).
* O-Succinyl-L-homoserine + Hydrogen sulfide => Succinate + L-Homocysteine. O-Succinyl-L-homoserine + Hydrogen sulfide <=> L-Homocysteine + Succinate (R01288, EC 2.5.1.48). Catalysed by cystathionine gamma-synthase: metB (CGUA_10640).
* Dimethyl sulfoxide => Dimethyl sulfide. Dimethyl sulfide + Menaquinone + H2O <=> Dimethyl sulfoxide + Menaquinol (R09501, EC 1.8.5.3). Catalysed by anaerobic dimethyl sulfoxide reductase subunit A: dmsA (CGUA_09260); anaerobic dimethyl sulfoxide reductase subunit B: dmsB (CGUA_09255).
* Thiosulfate => Sulfite. Thiosulfate + Cyanide ion <=> Sulfite + Thiocyanate (R01931, EC 2.8.1.1). Catalysed by thiosulfate/3-mercaptopyruvate sulfurtransferase: sseA1 (CGUA_03210), sseA2 (CGUA_05230), CGUA_11955, sseA3 (CGUA_12240).
* L-Homoserine => O-Succinyl-L-homoserine. Succinyl-CoA + L-Homoserine <=> CoA + O-Succinyl-L-homoserine (R01777, EC 2.3.1.46). Catalysed by homoserine O-acetyltransferase/O-succinyltransferase: metX (CGUA_02995).
* Alkanesulfonate => Sulfite. Alkanesulfonate + Reduced FMN + Oxygen <=> Aldehyde + FMN + Sulfite + H2O (R07210, EC 1.14.14.5). Catalysed by FMN reductase: ssuE (CGUA_07215).
* Methanesulfonic acid => Sulfite. Methanesulfonic acid + Reduced FMN + Oxygen <=> FMN + Sulfite + H2O + Formaldehyde (R10206, EC 1.14.14.34, 1.14.14.5). Catalysed by FMN reductase: ssuE.

Modules complete in this genome:
* Cysteine biosynthesis, serine => cysteine (M00021)
